One subsystem of EMBL GEMs Intrasporangium calvum DSM 43043, a genome-scale metabolic model of Intrasporangium calvum DSM 43043: 22 reactions and 22 genes.
The model file names no subsystems; reactions are grouped by the subsystem or pathway that their identifiers have in BiGG, VMH, KEGG or MetaCyc, so a group may be only a fragment of its pathway.

- D-Erythrose 4-phosphate + H2O + Phosphoenolpyruvate -> 2-Dehydro-3-deoxy-D-arabino-heptonate 7-phosphate + Phosphate in the cytosol. 3-deoxy-D-arabino-heptulosonate 7-phosphate synthetase (EC 2.5.1.54), encoded by WP_013492792.1.
- 2-Dehydro-3-deoxy-D-arabino-heptonate 7-phosphate -> 3-Dehydroquinate + Phosphate in the cytosol. 3-dehydroquinate synthase (EC 4.2.3.4), encoded by WP_041308537.1.
- 3-Dehydroquinate -> 3-Dehydroshikimate + H2O in the cytosol. 3-dehydroquinate dehydratase, irreversible (EC 4.2.1.10), encoded by WP_013492423.1.
- 3-Dehydroshikimate + H+ + NADPH <-> NADP+ + Shikimate in the cytosol. Shikimate dehydrogenase (EC 1.1.1.282), encoded by WP_013492418.1.
- ATP + Shikimate -> ADP + H+ + Shikimate 5-phosphate in the cytosol. Shikimate kinase (EC 2.7.1.71), encoded by WP_013492421.1.
- Phosphoenolpyruvate + Shikimate 5-phosphate <-> 5-O-(1-Carboxyvinyl)-3-phosphoshikimate + Phosphate in the cytosol. 3-phosphoshikimate 1-carboxyvinyltransferase (EC 2.5.1.19), encoded by WP_013492663.1 or WP_013493352.1.
- 5-O-(1-Carboxyvinyl)-3-phosphoshikimate -> Chorismate + Phosphate in the cytosol. Chorismate synthase (EC 4.2.3.5), encoded by WP_013492420.1.
- Chorismate + L-Glutamine -> Anthranilate + L-Glutamate + H+ + Pyruvate in the cytosol. Anthranilate synthase (EC 4.1.3.27), encoded by WP_013493169.1 or WP_052338100.1.
- Anthranilate + 5-Phospho-alpha-D-ribose 1-diphosphate -> Diphosphate + N-(5-Phospho-D-ribosyl)anthranilate in the cytosol. Anthranilate phosphoribosyltransferase (EC 2.4.2.18), encoded by WP_013492806.1.
- N-(5-Phospho-D-ribosyl)anthranilate -> 1-(2-Carboxyphenylamino)-1-deoxy-D-ribulose 5-phosphate in the cytosol. Phosphoribosylanthranilate isomerase (irreversible) (EC 5.3.1.24), encoded by WP_013492371.1.
- 1-(2-Carboxyphenylamino)-1-deoxy-D-ribulose 5-phosphate + H+ -> C'-(3-Indolyl)-glycerol 3-phosphate + CO2 + H2O in the cytosol. Indole-3-glycerol-phosphate synthase (EC 4.1.1.48), encoded by WP_013492468.1.
- C'-(3-Indolyl)-glycerol 3-phosphate + L-Serine -> Glyceraldehyde 3-phosphate + H2O + L-Tryptophan in the cytosol. Tryptophan synthase (indoleglycerol phosphate) (EC 4.2.1.20), encoded by WP_013492469.1 and WP_013492470.1.
- H2O + L-Tryptophan <-> Indole + Ammonium + Pyruvate in the cytosol. Tryptophanase (L-tryptophan) (EC 4.1.99.1), encoded by WP_013491025.1.
- Indole + L-Serine -> H2O + L-Tryptophan in the cytosol. Tryptophan synthase (indole) (EC 4.2.1.20), encoded by WP_013492469.1 and WP_013492470.1.
- C'-(3-Indolyl)-glycerol 3-phosphate -> Glyceraldehyde 3-phosphate + Indole in the cytosol. Tryptophan synthase (indoleglycerol phosphate) (EC 4.2.1.20), encoded by WP_013492469.1 and WP_013492470.1.
- 2-Oxoglutarate + L-Phenylalanine <-> L-Glutamate + Phenylpyruvate in the cytosol. Phenylalanine transaminase (EC 2.6.1.9), encoded by WP_013492174.1 or WP_013493426.1 or WP_013493650.1 or WP_013494382.1.
- 2-Oxoglutarate + L-Tyrosine <-> 3-(4-Hydroxyphenyl)pyruvate + L-Glutamate in the cytosol. Tyrosine transaminase (EC 2.6.1.1, 2.6.1.5, 2.6.1.57), encoded by WP_013492174.1 or WP_013493426.1 or WP_013493650.1.
- 3-(4-Hydroxyphenyl)pyruvate + CoA + Ferredoxin (oxidized form 4:2) <-> CO2 + H+ + 4 Hydroxyphenylacetyl CoA C29H42N7O18P3S + Ferredoxin (reduced form 4:2) in the cytosol. Indolepyruvate ferredoxin oxidoreductase (hydroxyphenylpyvurate), no gene assigned.
- CoA + Indolepyruvate + Ferredoxin (oxidized form 4:2) <-> CO2 + H+ + Ferredoxin (reduced form 4:2) + S-2-(indol-3-yl)acetyl-CoA in the cytosol. Indolepyruvate ferredoxin oxidoreductase, no gene assigned.
- Chorismate -> Prephenate in the cytosol. Chorismate mutase (EC 5.4.99.5), encoded by WP_013493128.1.
- NAD+ + Prephenate -> 3-(4-Hydroxyphenyl)pyruvate + CO2 + NADH in the cytosol. Prephenate dehydrogenase (EC 1.3.1.12), encoded by WP_013492663.1 or WP_013493128.1.
- H+ + Prephenate -> CO2 + H2O + Phenylpyruvate in the cytosol. Prephenate dehydratase (EC 4.2.1.91), encoded by WP_013491055.1.

Subsystem: Tyrosine, Tryptophan, and Phenylalanine Metabolism